# Protein homeostasis > ubiquitin-proteasome system > ubiquitin-fold protein deconjugation > SUMO deconjugation > protease (ELS)

Organism: Pisum sativum
Source: MapMan bin assignment (PLAZA 5.0)

Genes assigned to this bin (2):
- Psat4g027320
- Psat1g154240

Identifier: 19.2.3.2.1
Parent bin: Protein homeostasis > ubiquitin-proteasome system > ubiquitin-fold protein deconjugation > SUMO deconjugation
